Glycolysis / Gluconeogenesis in Clostridium paradoxum JW YL 7 DSM 7308
Subsystem of EMBL GEMs Clostridium paradoxum JW YL 7 DSM 7308, a genome-scale metabolic model of Clostridium paradoxum JW YL 7 DSM 7308. It holds 17 reactions and 21 genes.
The model file names no subsystems; reactions are grouped by the subsystem or pathway that their identifiers have in BiGG, VMH, KEGG or MetaCyc, so a group may be only a fragment of its pathway.

1. Enolase (ENO), EC 4.2.1.11
   D-Glycerate 2-phosphate <=> H2O + Phosphoenolpyruvate  (cytosol)
   Genes: WP_066070806.1

2. Pyruvate kinase (PYK), EC 2.7.1.40
   ADP + H+ + Phosphoenolpyruvate => ATP + Pyruvate  (cytosol)
   Genes: WP_066071338.1

3. L-lactate dehydrogenase (LDH_L), EC 1.1.1.27
   L-Lactate + NAD+ <=> H+ + NADH + Pyruvate  (cytosol)
   Genes: WP_066070763.1

4. Hexokinase (D-glucose:ATP) (HEX1), EC 2.7.1.2
   ATP + D-Glucose => ADP + D-Glucose 6-phosphate + H+  (cytosol)
   Genes: WP_066071399.1

5. Glucose-6-phosphate isomerase (PGI), EC 5.3.1.9
   D-Glucose 6-phosphate <=> D-Fructose 6-phosphate  (cytosol)
   Genes: WP_066071017.1

6. Phosphofructokinase (PFK), EC 2.7.1.11
   ATP + D-Fructose 6-phosphate => ADP + D-Fructose 1,6-bisphosphate + H+  (cytosol)
   Genes: WP_066071341.1

7. Fructose-bisphosphate aldolase (FBA), EC 4.1.2.13
   D-Fructose 1,6-bisphosphate <=> Dihydroxyacetone phosphate + Glyceraldehyde 3-phosphate  (cytosol)
   Genes: WP_066067859.1

8. Triose-phosphate isomerase (TPI), EC 5.3.1.1
   Dihydroxyacetone phosphate <=> Glyceraldehyde 3-phosphate  (cytosol)
   Genes: WP_066070812.1

9. Glyceraldehyde-3-phosphate dehydrogenase (GAPD), EC 1.2.1.59
   Glyceraldehyde 3-phosphate + NAD+ + Phosphate <=> 3-Phospho-D-glyceroyl phosphate + H+ + NADH  (cytosol)
   Genes: WP_066070818.1

10. Phosphoglycerate kinase (PGK), EC 2.7.2.3
   3-Phospho-D-glycerate + ATP <=> 3-Phospho-D-glyceroyl phosphate + ADP  (cytosol)
   Genes: WP_066070815.1

11. Fructose-bisphosphatase (FBP), EC 3.1.3.11
   D-Fructose 1,6-bisphosphate + H2O => D-Fructose 6-phosphate + Phosphate  (cytosol)
   Genes: WP_066071586.1 or WP_066071589.1

12. Phosphoglycerate mutase (PGM), EC 5.4.2.12
   D-Glycerate 2-phosphate <=> 3-Phospho-D-glycerate  (cytosol)
   Genes: WP_066069797.1 or WP_066070809.1

13. 1,4-alpha-glucan branching enzyme (glycogen -> bglycogen) (GLBRAN2), EC 2.4.1.18
   Glycogen => Branching glycogen  (cytosol)
   Genes: WP_066069437.1

14. Glycogen phosphorylase (GLCP2), EC 2.4.1.1
   Branching glycogen + Phosphate => D-Glucose 1-phosphate  (cytosol)

15. Glucose-1-phosphate adenylyltransferase (GLGC), EC 2.7.7.27
   ATP + D-Glucose 1-phosphate + H+ => ADPglucose + Diphosphate  (cytosol)
   Genes: WP_066069440.1 or WP_066069443.1

16. Glycogen synthase (ADPGlc) (GLCS1), EC 2.4.1.21
   ADPglucose => ADP + Glycogen + H+  (cytosol)
   Genes: WP_066069446.1 or WP_066071654.1

17. Glycogen phosphorylase (GLCP)
   Glycogen + Phosphate => D-Glucose 1-phosphate  (cytosol)
   Genes: WP_066069437.1 or WP_066069449.1 or WP_066071839.1

Genes: WP_066070806.1, WP_066067859.1, WP_066071586.1, WP_066071589.1, WP_066070818.1, WP_066069437.1, WP_066069449.1, WP_066071839.1, WP_066069446.1, WP_066071654.1, WP_066069440.1, WP_066069443.1, WP_066071399.1, WP_066070763.1, WP_066071341.1, WP_066071017.1, WP_066070815.1, WP_066069797.1, WP_066070809.1, WP_066071338.1, WP_066070812.1